Enzyme classification > EC_4 lyases > EC_4.6 phosphorus-oxygen lyase
Chenopodium quinoa, MapMan bin assignment (PLAZA 5.0)

Identifier: 50.4.5
Parent bin: Enzyme classification > EC_4 lyases

Genes assigned to this bin (1):
- AUR62019751
